Pentose phosphate pathway - Gordonia iterans
KEGG pathway git00030
Organism: Gordonia iterans (Prokaryotes > Bacteria > Actinomycetota > Gordonia)
Derived from the reference map by orthology, which does not show that the pathway is active here.
Class: Metabolism > Carbohydrate metabolism

The pentose phosphate pathway is a process of glucose turnover that produces NADPH as reducing equivalents and pentoses as essential parts of nucleotides. There are two different phases in the pathway. One is irreversible oxidative phase in which glucose-6P is converted to ribulose-5P by oxidative decarboxylation, and NADPH is generated. The other is reversible non-oxidative phase in which phosphorylated sugars are interconverted to generate xylulose-5P, ribulose-5P, and ribose-5P. Phosphoribosyl pyrophosphate (PRPP) formed from ribose-5P is an activated compound used in the biosynthesis of histidine and purine/pyrimidine nucleotides. This pathway map also shows the Entner-Doudoroff pathway where 6-P-gluconate is dehydrated and then cleaved into pyruvate and glyceraldehyde-3P.

Pentose phosphate pathway (Pentose phosphate cycle) (module M00004, complete in this genome):
(1) beta-D-Glucose 6-phosphate => D-Glucono-1,5-lactone 6-phosphate. beta-D-Glucose 6-phosphate + NADP+ <=> D-Glucono-1,5-lactone 6-phosphate + NADPH + H+ (R02736, EC 1.1.1.363, 1.1.1.49). Catalysed by glucose-6-phosphate 1-dehydrogenase: C6V83_10485. Alternatively: beta-D-Glucose 6-phosphate + NAD+ <=> D-Glucono-1,5-lactone 6-phosphate + NADH + H+ (R10907, EC 1.1.1.363). Catalysed by glucose-6-phosphate 1-dehydrogenase: C6V83_10485.
(2) D-Glucono-1,5-lactone 6-phosphate => 6-Phospho-D-gluconate. D-Glucono-1,5-lactone 6-phosphate + H2O <=> 6-Phospho-D-gluconate (R02035, EC 3.1.1.31). Catalysed by 6-phosphogluconolactonase: pgl (C6V83_10475).
(3) 6-Phospho-D-gluconate => D-Ribulose 5-phosphate. 6-Phospho-D-gluconate + NADP+ <=> D-Ribulose 5-phosphate + CO2 + NADPH + H+ (R01528, EC 1.1.1.44). Catalysed by 6-phosphogluconate dehydrogenase: gnd (C6V83_01510), C6V83_02550. Alternatively: 6-Phospho-D-gluconate + NAD+ <=> D-Ribulose 5-phosphate + CO2 + NADH + H+ (R10221, EC 1.1.1.343). Catalysed by 6-phosphogluconate dehydrogenase: gnd, C6V83_02550.
(4) D-Ribulose 5-phosphate <=> D-Xylulose 5-phosphate (R01529, EC 5.1.3.1). Catalysed by ribulose-phosphate 3-epimerase: rpe (C6V83_10390).
(5) From the product of step 3: D-Ribulose 5-phosphate <=> D-Ribose 5-phosphate. D-Ribose 5-phosphate <=> D-Ribulose 5-phosphate (R01056, EC 5.3.1.6). Catalysed by ribose 5-phosphate isomerase B: C6V83_08650.
(6) D-Ribose 5-phosphate + D-Xylulose 5-phosphate <=> Sedoheptulose 7-phosphate + D-Glyceraldehyde 3-phosphate. Sedoheptulose 7-phosphate + D-Glyceraldehyde 3-phosphate <=> D-Ribose 5-phosphate + D-Xylulose 5-phosphate (R01641, EC 2.2.1.1). Catalysed by transketolase: C6V83_10495.
(7) Sedoheptulose 7-phosphate + D-Glyceraldehyde 3-phosphate <=> D-Erythrose 4-phosphate + D-Fructose 6-phosphate (R08575, EC 2.2.1.2). Catalysed by transaldolase: tal (C6V83_10490).
(8) D-Erythrose 4-phosphate + D-Xylulose 5-phosphate <=> D-Fructose 6-phosphate + D-Glyceraldehyde 3-phosphate. D-Fructose 6-phosphate + D-Glyceraldehyde 3-phosphate <=> D-Erythrose 4-phosphate + D-Xylulose 5-phosphate (R01067, EC 2.2.1.1). Catalysed by transketolase: C6V83_10495.
(9) D-Fructose 6-phosphate <=> alpha-D-Glucose 6-phosphate. alpha-D-Glucose 6-phosphate <=> D-Fructose 6-phosphate (R13199, EC 5.3.1.9). Catalysed by glucose-6-phosphate isomerase: C6V83_04965.
(10) alpha-D-Glucose 6-phosphate <=> beta-D-Glucose 6-phosphate (R02739, EC 5.3.1.9). Catalysed by glucose-6-phosphate isomerase: C6V83_04965.

Formaldehyde assimilation, ribulose monophosphate pathway (module M00345, partly present):
(1) D-Ribulose 5-phosphate + Formaldehyde <=> D-arabino-Hex-3-ulose 6-phosphate. Reaction R05338. No gene is listed for this step.
(2) D-arabino-Hex-3-ulose 6-phosphate <=> D-Fructose 6-phosphate. Reaction R05339. No gene is listed for this step.
(3) D-Fructose 6-phosphate => D-Fructose 1,6-bisphosphate. ATP + D-Fructose 6-phosphate <=> ADP + D-Fructose 1,6-bisphosphate (R00756, EC 2.7.1.11). Catalysed by ATP-dependent phosphofructokinase / diphosphate-dependent phosphofructokinase: C6V83_14330.
(4) D-Fructose 1,6-bisphosphate <=> D-Glyceraldehyde 3-phosphate. D-Fructose 1,6-bisphosphate <=> Glycerone phosphate + D-Glyceraldehyde 3-phosphate (R01068, EC 4.1.2.13). Catalysed by fructose-bisphosphate aldolase, class II: C6V83_03510.

Further reactions:
D-Ribose 5-phosphate <=> 5-Phospho-alpha-D-ribose 1-diphosphate. ATP + D-Ribose 5-phosphate <=> AMP + 5-Phospho-alpha-D-ribose 1-diphosphate (R01049, EC 2.7.6.1). Catalysed by ribose-phosphate pyrophosphokinase: C6V83_05590.
D-Fructose 6-phosphate <=> D-Fructose 1,6-bisphosphate. Diphosphate + D-Fructose 6-phosphate <=> Orthophosphate + D-Fructose 1,6-bisphosphate (R00764, EC 2.7.1.90). Catalysed by ATP-dependent phosphofructokinase / diphosphate-dependent phosphofructokinase: C6V83_14330.
D-Fructose 1,6-bisphosphate => D-Fructose 6-phosphate. D-Fructose 1,6-bisphosphate + H2O <=> D-Fructose 6-phosphate + Orthophosphate (R00762, EC 3.1.3.11). Catalysed by fructose-1,6-bisphosphatase II: glpX (C6V83_06285).
alpha-D-Glucose 6-phosphate <=> beta-D-Fructose 6-phosphate (R02740, EC 5.3.1.9). Catalysed by glucose-6-phosphate isomerase: C6V83_04965.
alpha-D-Ribose 1-phosphate <=> D-Ribose 5-phosphate (R01057, EC 5.4.2.2). Catalysed by phosphoglucomutase: C6V83_15140.
2-Deoxy-D-ribose 5-phosphate <=> D-Glyceraldehyde 3-phosphate. 2-Deoxy-D-ribose 5-phosphate <=> D-Glyceraldehyde 3-phosphate + Acetaldehyde (R01066, EC 4.1.2.4). Catalysed by deoxyribose-phosphate aldolase: C6V83_17420.

Compounds on the reference map, across all species:
Pyruvate; D-Glucose; D-Fructose 6-phosphate; D-Ribose 5-phosphate; D-Glyceraldehyde 3-phosphate; 5-Phospho-alpha-D-ribose 1-diphosphate; D-Ribose; 3-Phospho-D-glycerate; D-Glucono-1,5-lactone; D-Ribulose 5-phosphate; 2-Dehydro-3-deoxy-D-gluconate; beta-D-Glucose; D-Xylulose 5-phosphate; D-Gluconic acid; D-Glycerate; D-Erythrose 4-phosphate; 6-Phospho-D-gluconate; D-Fructose 1,6-bisphosphate; D-Glyceraldehyde; alpha-D-Ribose 1-phosphate; 2-Phospho-D-glycerate; alpha-D-Glucose 6-phosphate; 2-Deoxy-D-ribose 1-phosphate; 2-Deoxy-D-ribose 5-phosphate; D-Ribose 1,5-bisphosphate; beta-D-Glucose 6-phosphate; D-Ribulose 1,5-bisphosphate; 6-Phospho-2-dehydro-D-gluconate; D-Glucono-1,5-lactone 6-phosphate; Deoxyribose; Sedoheptulose; 2-Amino-2-deoxy-D-gluconate; 2-Dehydro-3-deoxy-6-phospho-D-gluconate; Sedoheptulose 7-phosphate; D-arabino-Hex-3-ulose 6-phosphate; 2-Keto-D-gluconic acid; D-Glucosaminate-6-phosphate

Modules complete in this genome:
Pentose phosphate pathway (Pentose phosphate cycle) (M00004)
PRPP biosynthesis, ribose-5P => PRPP (M00005)
Pentose phosphate pathway, oxidative phase, glucose-6P => ribulose-5P (M00006)
Pentose phosphate pathway, non-oxidative phase, fructose-6P => ribose-5P (M00007)

Related pathways:
Glycolysis / Gluconeogenesis; Pentose and glucuronate interconversions; Galactose metabolism; Purine metabolism; Pyrimidine metabolism; Histidine metabolism; Glyoxylate and dicarboxylate metabolism; Vitamin B6 metabolism
